# RNA processing > organelle machinery > RNA modification > C-to-U RNA editing > PPR-type RNA editing factor activities > RNA editing factor (MEF7)

Organism: Trifolium pratense
Source: MapMan bin assignment (PLAZA 5.0)

Genes assigned to this bin (1):
- TPR.G26781

Identifier: 16.11.3.3.4.5
Parent bin: RNA processing > organelle machinery > RNA modification > C-to-U RNA editing > PPR-type RNA editing factor activities
